Pathway: Glycine, serine and threonine metabolism - Neisseria wadsworthii
KEGG pathway nwd00260
Organism: Neisseria wadsworthii (Prokaryotes > Bacteria > Betaproteobacteria > Neisseria)
Derived from the reference map by orthology, which does not show that the pathway is active here.
Class: Metabolism > Amino acid metabolism

[Threonine biosynthesis, aspartate => homoserine => threonine (module M00018, complete in this genome)]
Step 1: L-Aspartate => 4-Phospho-L-aspartate. ATP + L-Aspartate <=> ADP + 4-Phospho-L-aspartate (R00480, EC 2.7.2.4). Catalysed by aspartate kinase: H3L96_07180.
Step 2: 4-Phospho-L-aspartate => L-Aspartate 4-semialdehyde. L-Aspartate 4-semialdehyde + Orthophosphate + NADP+ <=> 4-Phospho-L-aspartate + NADPH + H+ (R02291, EC 1.2.1.11). Catalysed by aspartate-semialdehyde dehydrogenase: asd (H3L96_01565).
Step 3: L-Aspartate 4-semialdehyde <=> L-Homoserine. L-Homoserine + NAD+ <=> L-Aspartate 4-semialdehyde + NADH + H+ (R01773, EC 1.1.1.3). Catalysed by homoserine dehydrogenase: H3L96_07015. Alternatively: L-Homoserine + NADP+ <=> L-Aspartate 4-semialdehyde + NADPH + H+ (R01775, EC 1.1.1.3). Catalysed by homoserine dehydrogenase: H3L96_07015.
Step 4: L-Homoserine => O-Phospho-L-homoserine. ATP + L-Homoserine <=> ADP + O-Phospho-L-homoserine (R01771, EC 2.7.1.39). Catalysed by homoserine kinase type II: thrB (H3L96_02240).
Step 5: O-Phospho-L-homoserine => L-Threonine. O-Phospho-L-homoserine + H2O <=> L-Threonine + Orthophosphate (R01466, EC 4.2.3.1). Catalysed by threonine synthase: H3L96_08625.

[Betaine biosynthesis, choline => betaine (module M00555, complete in this genome)]
Step 1: Choline => Betaine aldehyde. Choline + Acceptor <=> Betaine aldehyde + Reduced acceptor (R01025, EC 1.1.99.1). Catalysed by choline dehydrogenase: betA (H3L96_05245).
Step 2: Betaine aldehyde => Betaine. Betaine aldehyde + NAD+ + H2O <=> Betaine + NADH + 2 H+ (R02565, EC 1.2.1.8). Catalysed by betaine-aldehyde dehydrogenase: betB (H3L96_05180). Alternatively: Betaine aldehyde + NADP+ + H2O <=> Betaine + NADPH + 2 H+ (R02566, EC 1.2.1.8). Catalysed by betaine-aldehyde dehydrogenase: betB.

[Glycine cleavage system (module M00621, complete in this genome)]
Step 1: Glycine + Lipoylprotein <=> [Protein]-S8-aminomethyldihydrolipoyllysine + CO2 (R03425, EC 1.4.4.2). Catalysed by glycine cleavage system P protein (glycine dehydrogenase): gcvP (H3L96_02360).
Step 2: [Protein]-S8-aminomethyldihydrolipoyllysine + Tetrahydrofolate <=> Dihydrolipoylprotein + 5,10-Methylenetetrahydrofolate + Ammonia (R04125, EC 2.1.2.10). Catalysed by glycine cleavage system T protein (aminomethyltransferase): gcvT (H3L96_05710).
Step 3: Dihydrolipoylprotein => Lipoylprotein. Dihydrolipoylprotein + NAD+ <=> Lipoylprotein + NADH + H+ (R03815, EC 1.8.1.4). Catalysed by dihydrolipoyl dehydrogenase: H3L96_05790, lpdA (H3L96_09715), lpdA (H3L96_10840).
Step 4: From the substrate of step 2: Glycine + Tetrahydrofolate => Ammonia + 5,10-Methylenetetrahydrofolate. Glycine + Tetrahydrofolate + NAD+ <=> 5,10-Methylenetetrahydrofolate + Ammonia + CO2 + NADH + H+ (R01221, EC 1.4.1.27). Catalysed by glycine cleavage system P protein (glycine dehydrogenase): gcvP; dihydrolipoyl dehydrogenase: H3L96_05790, lpdA; glycine cleavage system T protein (aminomethyltransferase): gcvT; glycine cleavage system H protein: gcvH (H3L96_05725).

[Serine biosynthesis, glycerate-3P => serine (module M00020, partly present)]
Step 1: 3-Phospho-D-glycerate <=> 3-Phosphonooxypyruvate. Reaction R01513. No gene is listed for this step.
Step 2: 3-Phosphonooxypyruvate <=> O-Phospho-L-serine. O-Phospho-L-serine + 2-Oxoglutarate <=> 3-Phosphonooxypyruvate + L-Glutamate (R04173, EC 2.6.1.52). Catalysed by phosphoserine aminotransferase: serC (H3L96_06535).
Step 3: O-Phospho-L-serine => L-Serine. O-Phospho-L-serine + H2O <=> L-Serine + Orthophosphate (R00582, EC 3.1.3.3). Catalysed by phosphoserine phosphatase: serB (H3L96_06400).

[Further reactions]
- Glycine <=> L-Serine. 5,10-Methylenetetrahydrofolate + Glycine + H2O <=> Tetrahydrofolate + L-Serine (R00945, EC 2.1.2.1). Catalysed by glycine hydroxymethyltransferase: H3L96_10095.
- L-Serine => Pyruvate. L-Serine <=> Pyruvate + Ammonia (R00220, EC 4.3.1.19). Catalysed by threonine dehydratase: ilvA (H3L96_08325).
- L-Threonine <=> Glycine. L-Threonine <=> Glycine + Acetaldehyde (R00751, EC 4.1.2.48). Catalysed by threonine aldolase: H3L96_03125.
- Glycine <=> L-Allothreonine. L-Allothreonine <=> Glycine + Acetaldehyde (R06171, EC 4.1.2.48). Catalysed by threonine aldolase: H3L96_03125.
- L-Allothreonine => L-2-Amino-3-oxobutanoic acid. L-Allothreonine + NADP+ <=> L-2-Amino-3-oxobutanoic acid + NADPH + H+ (R10851, EC 1.1.1.381). Catalysed by 3-hydroxy acid dehydrogenase / malonic semialdehyde reductase: H3L96_00565.
- L-Threonine => 2-Oxobutanoate. L-Threonine <=> 2-Oxobutanoate + Ammonia (R00996, EC 4.3.1.19). Catalysed by threonine dehydratase: ilvA.
- L-Serine <=> D-Serine (R00589, EC 5.1.1.10). Catalysed by amino-acid racemase: H3L96_05730.
- L-Serine => Phosphatidylserine. CDP-diacylglycerol + L-Serine <=> CMP + Phosphatidylserine (R01800, EC 2.7.8.8). Catalysed by CDP-diacylglycerol---serine O-phosphatidyltransferase: pssA (H3L96_00465).
- L-Serine => L-Tryptophan. L-Serine + Indoleglycerol phosphate <=> L-Tryptophan + D-Glyceraldehyde 3-phosphate + H2O (R02722, EC 4.2.1.20). Catalysed by tryptophan synthase alpha chain: H3L96_05870; tryptophan synthase beta chain: trpB (H3L96_00580), trpB (H3L96_07200).
- D-Glycerate <=> Hydroxypyruvate. D-Glycerate + NAD+ <=> Hydroxypyruvate + NADH + H+ (R01388, EC 1.1.1.29). Catalysed by glycerate dehydrogenase: H3L96_04875.
- D-Glycerate => 2-Phospho-D-glycerate. D-Glycerate + ATP <=> 2-Phospho-D-glycerate + ADP (R08572, EC 2.7.1.165). Catalysed by glycerate 2-kinase: H3L96_08475.
- 2-Phospho-D-glycerate <=> 3-Phospho-D-glycerate (R01518, EC 5.4.2.11). Catalysed by 2,3-bisphosphoglycerate-dependent phosphoglycerate mutase: H3L96_03045.

[Modules complete in this genome]
- Threonine biosynthesis, aspartate => homoserine => threonine (M00018)
- Betaine biosynthesis, choline => betaine (M00555)
- Glycine cleavage system (M00621)
